Zebrafish-GEM: Beta oxidation of poly-unsaturated fatty acids (mitochondrial)
Organism: Danio rerio
22 reactions and 9 genes.

reaction | equation | compartment | EC | gene rule | PMID
acetyl-CoA C-acyltransferase | 3-oxo-10(R)-hydroxy-octadeca-(6E,8E,12Z)-trienoate + CoA → 8(R)-hydroxy-hexadeca-(4E,6E,10Z)-trienoate + acetyl-CoA | mitochondria | 2.3.1.16, 1.1.1.211 | (hadhaa or hadhab) and hadhb and acaa2 | 11356170
acyl-CoA oxidase (8(R)-hydroxy-hexadeca-(4E,6E,10Z)-trienoate) | 8(R)-hydroxy-hexadeca-(4E,6E,10Z)-trienoate + O2 → 8(R)-hydroxy-hexadeca-(2E,4E,6E,10Z)-tetraenoate + H2O2 | mitochondria | 1.3.3.6 | acox3 or acox1 | 11356170
2,4-dienoyl-CoA reductase (8(R)-hydroxy-hexadeca-(2E,4E,6E,10Z)-tetraenoate) | 8(R)-hydroxy-hexadeca-(2E,4E,6E,10Z)-tetraenoate + H+ + NADPH → 8(R)-hydroxy-hexadeca-(2E,6E,10Z)-trienoate + NADP+ | mitochondria | 1.3.1.34 | decr1 | 11356170
hydroxyacyl-CoA dehydrogenase trifunctional multienzyme complex | 8(R)-hydroxy-hexadeca-(2E,6E,10Z)-trienoate + H2O → 3(S),8(R)-dihydroxy-(6E,10Z)-hexadecadienoate | mitochondria | 4.2.1.17 | hadhaa or hadhab | 11356170
3-hydroxyacyl-CoA dehydrogenase (3(S),8(R)-dihydroxy-(6E,10Z)-hexadecadienoate) | 3(S),8(R)-dihydroxy-(6E,10Z)-hexadecadienoate + NAD+ → 3-oxo-8(R)-hydroxy-hexadeca-(6E,10Z)-dienoate + H+ + NADH | mitochondria | 1.1.1.35, 1.1.1.211 | hsd17b10 and (hadhaa or hadhab) and hadh | 11356170
acetyl-CoA C-acyltransferase (3-oxo-8(R)-hydroxy-hexadeca-(6E,10Z)-dienoate) | 3-oxo-8(R)-hydroxy-hexadeca-(6E,10Z)-dienoate + CoA → 6(R)-hydroxy-tetradeca-(4E,8Z)-dienoate + acetyl-CoA | mitochondria | 2.3.1.16, 1.1.1.211 | (hadhaa or hadhab) and hadhb and acaa2 | 11356170
acyl-CoA oxidase (6(R)-hydroxy-tetradeca-(4E,8Z)-dienoate) | 6(R)-hydroxy-tetradeca-(4E,8Z)-dienoate + O2 → 6(R)-hydroxy-tetradeca-(2E,4E,8Z)-trienoate + H2O2 | mitochondria | 1.3.3.6 | acox3 or acox1 | 11356170
2,4-dienoyl-CoA reductase (6(R)-hydroxy-tetradeca-(2E,4E,8Z)-trienoate) | 6(R)-hydroxy-tetradeca-(2E,4E,8Z)-trienoate + H+ + NADPH ⇌ 6(R)-hydroxy-tetradeca-(2E,8Z)-dienoate + NADP+ | mitochondria | 1.3.1.34 | decr1 | 11356170
hydroxyacyl-CoA dehydrogenase trifunctional multienzyme complex | 6(R)-hydroxy-tetradeca-(2E,8Z)-dienoate + H2O → 3(S),6(R)-dihydroxy-tetradec-(8Z)-enoate | mitochondria | 4.2.1.17 | hadhaa or hadhab | 11356170
3-hydroxyacyl-CoA dehydrogenase (3(S),6(R)-dihydroxy-tetradec-(8Z)-enoate) | 3(S),6(R)-dihydroxy-tetradec-(8Z)-enoate + NAD+ → 3-oxo-6(R)-hydroxy-tetradec-8-cis-enoate + H+ + NADH | mitochondria | 1.1.1.35, 1.1.1.211 | hsd17b10 and (hadhaa or hadhab) and hadh | 11356170
acetyl-CoA C-acyltransferase (3-oxo-6(R)-hydroxy-tetradec-8-cis-enoate) | 3-oxo-6(R)-hydroxy-tetradec-8-cis-enoate + CoA → 4(R)-hydroxy-dodec-(6Z)-enoate + acetyl-CoA | mitochondria | 2.3.1.16, 1.1.1.211 | (hadhaa or hadhab) and hadhb and acaa2 | 11356170
acetyl-CoA C-acyltransferase (3-oxo-8(S)-hydroxy-hexadeca-(6E,10Z)-dienoate) | 3-oxo-8(S)-hydroxy-hexadeca-(6E,10Z)-dienoate + CoA ⇌ 6(S)-hydroxy-tetradeca-(4E,8Z)-dienoate + acetyl-CoA | mitochondria | 2.3.1.16, 1.1.1.211 | (hadhaa or hadhab) and hadhb and acaa2 | 11356170
acyl-CoA oxidase (6(S)-hydroxy-tetradeca-(4E,8Z)-dienoate) | 6(S)-hydroxy-tetradeca-(4E,8Z)-dienoate + O2 → 6(S)-hydroxy-tetradeca-(2E,4E,8Z)-trienoate + H2O2 | mitochondria | 1.3.3.6 | acox3 or acox1 | 11356170
2,4-dienoyl-CoA reductase (6(S)-hydroxy-tetradeca-(2E,4E,8Z)-trienoate) | 6(S)-hydroxy-tetradeca-(2E,4E,8Z)-trienoate + H+ + NADPH ⇌ 6(S)-hydroxy-tetradeca-(2E,8Z)-dienoate + NADP+ | mitochondria | 1.3.1.34 | decr1 | 11356170
hydroxyacyl-CoA dehydrogenase trifunctional multienzyme complex | 6(S)-hydroxy-tetradeca-(2E,8Z)-dienoate + H2O → 3(S),6(S)-dihydroxy-tetradec-(8Z)-enoate | mitochondria | 4.2.1.17 | hadhaa or hadhab | 11356170
3-hydroxyacyl-CoA dehydrogenase (3(S),6(S)-dihydroxy-tetradec-(8Z)-enoate) | 3(S),6(S)-dihydroxy-tetradec-(8Z)-enoate + NAD+ → 3-oxo-6(S)-hydroxy-tetradec-(8Z)-enoate + H+ + NADH | mitochondria | 1.1.1.35, 1.1.1.211 | hsd17b10 and (hadhaa or hadhab) and hadh | 11356170
acetyl-CoA C-acyltransferase (3-oxo-6(S)-hydroxy-tetradec-(8Z)-enoate) | 3-oxo-6(S)-hydroxy-tetradec-(8Z)-enoate + CoA → 4(S)-hydroxy-dodec-(6Z)-enoate + acetyl-CoA | mitochondria | 2.3.1.16, 1.1.1.211 | (hadhaa or hadhab) and hadhb and acaa2 | 11356170
acetyl-CoA C-acyltransferase | 3-oxo-10(S)-hydroxy-octadeca-(6E,8E,12Z)-trienoate + CoA → 8(S)-hydroxy-hexadeca-(4E,6E,10Z)-trienoate + acetyl-CoA | mitochondria | 2.3.1.16, 1.1.1.211 | (hadhaa or hadhab) and hadhb and acaa2 | 11356170
acyl-CoA oxidase (8(S)-hydroxy-hexadeca-(4E,6E,10Z)-trienoate) | 8(S)-hydroxy-hexadeca-(4E,6E,10Z)-trienoate + O2 → 8(S)-hydroxy-hexadeca-(2E,4E,6E,10Z)-tetraenoate + H2O2 | mitochondria | 1.3.3.6 | acox3 or acox1 | 11356170
2,4-dienoyl-CoA reductase (8(S)-hydroxy-hexadeca-(2E,4E,6E,10Z)-tetraenoate) | 8(S)-hydroxy-hexadeca-(2E,4E,6E,10Z)-tetraenoate + H+ + NADPH → 8(S)-hydroxy-hexadeca-(2E,6E,10Z)-trienoate + NADP+ | mitochondria | 1.3.1.34 | decr1 | 11356170
hydroxyacyl-CoA dehydrogenase trifunctional multienzyme complex | 3(S),8(S)-dihydroxy-(6E,10Z)-hexadecadienoate ⇌ 8(S)-hydroxy-hexadeca-(2E,6E,10Z)-trienoate + H2O | mitochondria | 4.2.1.17 | hadhaa or hadhab | 11356170
3-hydroxyacyl-CoA dehydrogenase (3(S),8(S)-dihydroxy-(6E,10Z)-hexadecadienoate) | 3(S),8(S)-dihydroxy-(6E,10Z)-hexadecadienoate + NAD+ ⇌ 3-oxo-8(S)-hydroxy-hexadeca-(6E,10Z)-dienoate + H+ + NADH | mitochondria | 1.1.1.35, 1.1.1.211 | hsd17b10 and (hadhaa or hadhab) and hadh | 11356170